Organism: Flaviflexus salsibiostraticola KCTC 33148, genome GCF_003952265.1 (Actinomycetota); 4 of 8 orthologous groups of one pathway present.

- PlsC, 1-acyl-sn-glycerol-3-phosphate acyltransferase (COG0204; EC 2.3.1.51): EJO69_RS04150 (WP_126039587.1, 279 aa), EJO69_RS08405 (WP_245993595.1, 205 aa), EJO69_RS09595 (WP_126041349.1, 247 aa)
- CdsA, CDP-diglyceride synthetase (COG0575; EC 2.7.7.41): EJO69_RS00150 (WP_245993680.1, 292 aa)
- Cls, Phosphatidylserine/phosphatidylglycerophosphate/cardiolipin synthase (COG1502; EC 2.7.8.8): EJO69_RS05615 (WP_126040063.1, 419 aa)
- PgsA, Phosphatidylglycerophosphate synthase (COG0558; EC 2.7.8.5): EJO69_RS00340 (WP_126037685.1, 191 aa), EJO69_RS00985 (WP_126038013.1, 192 aa), EJO69_RS01915 (WP_126038488.1, 207 aa)
Not found in this genome: PlsB (COG2937), Psd (COG0688), PgpA (COG1267), PgpB (COG0671)

Pathway or system: Phospholipid biosynthesis.
